coniferin metabolism

Organism: Calotropis gigantea
Source: CgiganteaCyc enzyme list, placed on PMN pathways by enzyme name (computationally predicted pathway/genome database)

Identifier: PWY-116
Pathway class: Lignin Biosynthesis; Phenylpropanoid Derivative Degradation
Evidence in the reference record: experimental
References: PMID 11042211, 10973093, 5593877, 4731963, 11430981, 15907484, 11960740, 14503002, 10430877, 14709025, 15986215, 7765617, 7724669, 10412914, 27355, 10853, 6210530, 15144378

Summary (from the reference record of this pathway):
General background: Glucosyltransferases as one subclass of glycosyltransferases are involved in the glucosylation of a broad variety of secondary plant metabolites, amongst them monolignols involved in the metabolic sequence of lignin biosynthesis. Modifying enzymes such as the multigene family of glucosyltransferases contribute to the plasticity of metabolism where corresponding products are either involved in a particular biosynthetic route or may act as gateways into different metabolic pathways [PMID 11042211] [PMID 10973093]. The presence and significance to lignification of glucosylated cinnamyl alcohols in the cambium of woody plants were emphasized several decades ago by Freudenberg [PMID 5593877]. Although glucosyltransferases in general may cover a broad substrate spectrum it has been demonstrated that certain glucosyltransferases exhibit a rather strict specificity towards their substrates [PMID 4731963] [PMID 11430981] [PMID 15907484]. Extensive research has revised the view about how the metabolic sequence for lignin formation proceeds in plants. It appears that the interconversion of lignin precursors may occur at varied points along the lignification pathway, along a preferred metabolic route, but most probably not at the phenylpropanoid acid stage [PMID 11960740] [PMID 14503002]. Furthermore, the ratio of guaiacyl to syringyl units can be modified at the level of CoA esters, cinnamyl aldehydes [PMID 10430877], cinnamyl alcohols [PMID 14709025] and monolignol glucosides. However, it is still a matter of debate whether and to what extent monomeric alcohol and aldehyde glucosides are involved in the in vivo lignin biosynthesis [PMID 11430981] [PMID 15986215] and more research is needed to address this issue. The CAGT activity obtained from seasonal harvests of cambium and developing xylem appeared synchronously with resumption of cambial cell-division activity and is, as its product coniferin, completely undetectable in dormant tissues. This link between cambial and enzymatic activity still remains to be demonstrated for the enzymatic counterpart of this pathway, the coniferin specific β-glucosidase [PMID 7765617] [PMID 7724669] [PMID 10412914] which liberates the aglycones and makes them available for the final assembly of lignin. The turnover of coniferin in pine seedlings has been measured with a half life in the order of 60 to 120 hr, but a quantitative correlation between coniferin turnover and lignification could not be established [PMID 27355]. Coniferin accumulation appears to be under hormonal control. The metabolization of exogenous coniferin in dependence on hormone supplements has been demonstrated in cell cultures of Pinus strobus cambium. A combination of auxin-cytokinin in the media quickly abolished exogenous applied coniferin whereas the control experiment (auxin and cytokinin alone) had no such effect. It was discussed that a defined ratio of auxin to cytokinin promotes coniferin hydrolysis as demonstrated in various plant tissues and that the varying ratio of this plant hormones throughout the cambial region may be the regulative principle for the observed spatial and temporal phenomenon of accumulation or disappearance of coniferin. Proof for the significance of exogenous and endogenous signals on the biosynthesis of phenylpropanoids and their derivatives is also the recently published accumulation of coniferin and syringin upon light induction in roots of Arabidopsis thaliana [PMID 15144378]. The reported coniferin accumulation is the result of a high-irradiance response (HIR) demonstrating the involvement of primary photoreceptors such as phytochrome and cryptochrome. About the pathway: The most prominent monolignol glucoside accumulating in a variety of plants is the 4-O-β-D-glucopyranoside of trans-coniferyl alcohol, i.e. coniferin. The enzyme catalyzing the formation of coniferin has been purified from different plant sources [PMID 10853] and appears to be most active in developing xylem of gymnosperms [PMID 6210530] [PMID 11430981]. The UDPG:coniferyl alcohol glucosyltransferase (CAGT) also glucosylates sinapyl alcohol with high efficiency in pine cambium and cell cultures of Forsythia and Rosa spec. [PMID 10853]. In addition, coniferyl and sinapyl aldehydes have been converted with comparable catalytic efficiency [PMID 6210530] [PMID 11430981] [PMID 10853] (monolignol glucosides biosynthesis). The coniferin specific β-glucosidase (and isomers thereof) was isolated from the differentiating xylem of pines and characterized with regard to biochemical and molecular features [PMID 7765617] [PMID 7724669] [PMID 10412914]. The β-glucosidase specifically acts on coniferin and syringin and has been shown to be exclusively localized to the differentiating xylem [PMID 7724669] supporting a potential role of the enzyme in the lignification process. The in vitro finding that coniferylaldehyde glucoside can be enzymatically derive from coniferin and that the aldehyde glucoside can be deglucosylated to yield coniferylaldehyde suggest an alternative pathway for coniferin to enter the monolignol biosynthetic route [PMID 15986215].

Reactions in order:
1. UDP-α-D-glucose + coniferyl alcohol => H+ + coniferin + UDP (EC 2.4.1.111; 2.4.1.111-RXN)
   enzyme: coniferyl alcohol glucosyltransferase, encoded by CAL_G015573
   follows step 2
2. H2O + coniferin => coniferyl alcohol + D-glucopyranose (EC 3.2.1.126; CONIFERIN-BETA-GLUCOSIDASE-RXN)
   no enzyme is linked to this step in the database

Genes (1): CAL_G015573
